MapMan bin: Protein modification > phosphorylation > TKL protein kinase superfamily > protein kinase (LysM)
Species: Carpinus fangiana
Database: MapMan bin assignment (PLAZA 5.0)
Identifier: 18.4.1.21
Parent bin: Protein modification > phosphorylation > TKL protein kinase superfamily

Genes assigned to this bin (10):
- Cfa000170
- Cfa001667
- Cfa003642
- Cfa004254
- Cfa004255
- Cfa007244
- Cfa008400
- Cfa011287
- Cfa014167
- Cfa014335
